glycolysis III (from glucose) in Corynebacterium pseudopelargi
Subsystem of Corynebacterium-Pseudopelargi (paromita98/RECONSTRUCTION-OF-GENOME-SCALE-METABOLIC-MODEL), a genome-scale metabolic model of Corynebacterium pseudopelargi. It holds 42 reactions and 9 genes.

1. ATP:D-glucose 6-phosphotransferase, EC 2.7.1.1, 2.7.1.2
   D-Glucose + ATP -> H+ + ADP + D-glucose-6-phosphate  (cytosol)

2. D-glucose-6-phosphate aldose-ketose-isomerase, EC 5.3.1.9
   D-glucose-6-phosphate <-> D-fructose-6-phosphate  (cytosol)
   Genes: NZ_CP033898_1_1668844_1670478

3. ATP:D-fructose-6-phosphate 1-phosphotransferase, EC 2.7.1.11
   ATP + D-fructose-6-phosphate -> H+ + ADP + D-fructose-1,6-bisphosphate  (cytosol)
   Genes: NZ_CP033898_1_1399711_1398686

4. D-fructose-1,6-bisphosphate D-glyceraldehyde-3-phosphate-lyase (glycerone-phosphate-forming), EC 4.1.2.13, 4.1.2.7
   D-fructose-1,6-bisphosphate <-> Glycerone-phosphate + Glyceraldehyde3-phosphate  (cytosol)

5. D-glyceraldehyde-3-phosphate aldose-ketose-isomerase, EC 5.3.1.1
   Glyceraldehyde3-phosphate <-> Glycerone-phosphate  (cytosol)
   Genes: NZ_CP033898_1_1140176_1140943

6. Sedoheptulose 1,7-bisphosphate D-glyceraldehyde-3-phosphate-lyase, EC 4.1.2.13, 4.1.2.7
   Sedoheptulose 1,7-bisphosphate <-> Glycerone-phosphate + D-Erythrose4-phosphate  (cytosol)

7. D-Fructose 1-phosphate D-glyceraldehyde-3-phosphate-lyase, EC 4.1.2.13, 4.1.2.7
   D-fructose-1-phosphate <-> Glycerone-phosphate + D-Glyceraldehyde  (cytosol)

8. beta-D-fructose-1,6-bisphosphate D-glyceraldehyde-3-phosphate-lyase (glycerone-phosphate-forming), EC 4.1.2.13, 4.1.2.7
   1,6-di-O-phosphonato-beta-D-fructofuranose <-> Glycerone-phosphate + Glyceraldehyde3-phosphate  (cytosol)

9. D-Glyceraldehyde-3-phosphate:NAD+ oxidoreductase(phosphorylating), EC 1.2.1.12
   Phosphate + NAD + Glyceraldehyde3-phosphate <-> H+ + NADH + 1,3-Bisphospho-D-glycerate  (cytosol)
   Genes: NZ_CP033898_1_1137636_1138616 or NZ_CP033898_1_1609410_1610819

10. ATP:3-phospho-D-glycerate 1-phosphotransferase, EC 2.7.2.3
   ATP + 3-Phosphoglycerate <-> ADP + 1,3-Bisphospho-D-glycerate  (cytosol)
   Genes: NZ_CP033898_1_1138894_1140102

11. CTP:D-fructose-6-phosphate 1-phosphotransferase, EC 2.7.1.11
   CTP + D-fructose-6-phosphate -> H+ + CDP + D-fructose-1,6-bisphosphate  (cytosol)
   Genes: NZ_CP033898_1_1399711_1398686

12. CTP:pyruvate 2-O-phosphotransferase, EC 2.7.1.40
   H+ + Phosphoenolpyruvate + CDP -> Pyruvate + CTP  (cytosol)
   Genes: NZ_CP033898_1_867571_868974

13. CTP:Sedoheptulose 7-phosphate 1-phosphotransferase, EC 2.7.1.11
   CTP + Sedoheptulose7-phosphate -> H+ + CDP + Sedoheptulose 1,7-bisphosphate  (cytosol)
   Genes: NZ_CP033898_1_1399711_1398686

14. CTP:D-Tagatose 6-phosphate 1-phosphotransferase, EC 2.7.1.11
   CTP + D-Tagatose 6-phosphate -> H+ + CDP + D-Tagatose 1,6-biphosphate  (cytosol)
   Genes: NZ_CP033898_1_1399711_1398686

15. CTP:D-fructose-6-phosphate 1-phosphotransferase, EC 2.7.1.11
   CTP + 6-O-phosphonato-beta-D-fructofuranose -> H+ + CDP + 1,6-di-O-phosphonato-beta-D-fructofuranose  (cytosol)
   Genes: NZ_CP033898_1_1399711_1398686

16. UTP:D-fructose-6-phosphate 1-phosphotransferase, EC 2.7.1.11
   UTP + D-fructose-6-phosphate -> H+ + UDP + D-fructose-1,6-bisphosphate  (cytosol)
   Genes: NZ_CP033898_1_1399711_1398686

17. ITP:D-fructose-6-phosphate 1-phosphotransferase, EC 2.7.1.11
   ITP + D-fructose-6-phosphate -> H+ + IDP + D-fructose-1,6-bisphosphate  (cytosol)
   Genes: NZ_CP033898_1_1399711_1398686

18. ITP:pyruvate 2-O-phosphotransferase, EC 2.7.1.40
   H+ + Phosphoenolpyruvate + IDP -> Pyruvate + ITP  (cytosol)
   Genes: NZ_CP033898_1_867571_868974

19. ITP:Sedoheptulose 7-phosphate 1-phosphotransferase, EC 2.7.1.11
   ITP + Sedoheptulose7-phosphate -> H+ + IDP + Sedoheptulose 1,7-bisphosphate  (cytosol)
   Genes: NZ_CP033898_1_1399711_1398686

20. ITP:D-Tagatose 6-phosphate 1-phosphotransferase, EC 2.7.1.11
   ITP + D-Tagatose 6-phosphate -> H+ + IDP + D-Tagatose 1,6-biphosphate  (cytosol)
   Genes: NZ_CP033898_1_1399711_1398686

21. ITP:D-fructose-6-phosphate 1-phosphotransferase, EC 2.7.1.11
   ITP + 6-O-phosphonato-beta-D-fructofuranose -> H+ + IDP + 1,6-di-O-phosphonato-beta-D-fructofuranose  (cytosol)
   Genes: NZ_CP033898_1_1399711_1398686

22. beta-D-Glucose 6-phosphate ketol-isomerase, EC 5.3.1.9
   beta-D-Glucose 6-phosphate <-> D-fructose-6-phosphate  (cytosol)
   Genes: NZ_CP033898_1_1668844_1670478

23. alpha-D-Glucose 6-phosphate ketol-isomerase, EC 5.3.1.9
   D-glucose-6-phosphate <-> beta-D-Glucose 6-phosphate  (cytosol)
   Genes: NZ_CP033898_1_1668844_1670478

24. 2-phospho-D-glycerate hydro-lyase (phosphoenolpyruvate-forming), EC 4.2.1.11
   2-Phospho-D-glycerate <-> H2O + Phosphoenolpyruvate  (cytosol)
   Genes: NZ_CP033898_1_1588086_1586815

25. ATP:pyruvate 2-O-phosphotransferase, EC 2.7.1.40
   H+ + ADP + Phosphoenolpyruvate -> Pyruvate + ATP  (cytosol)
   Genes: NZ_CP033898_1_867571_868974

26. GTP:pyruvate 2-O-phosphotransferase, EC 2.7.1.40
   H+ + Phosphoenolpyruvate + GDP -> Pyruvate + GTP  (cytosol)
   Genes: NZ_CP033898_1_867571_868974

27. UTP:pyruvate 2-O-phosphotransferase, EC 2.7.1.40
   H+ + UDP + Phosphoenolpyruvate -> Pyruvate + UTP  (cytosol)
   Genes: NZ_CP033898_1_867571_868974

28. UTP:Sedoheptulose 7-phosphate 1-phosphotransferase, EC 2.7.1.11
   UTP + Sedoheptulose7-phosphate -> H+ + UDP + Sedoheptulose 1,7-bisphosphate  (cytosol)
   Genes: NZ_CP033898_1_1399711_1398686

29. UTP:D-Tagatose 6-phosphate 1-phosphotransferase, EC 2.7.1.11
   UTP + D-Tagatose 6-phosphate -> H+ + UDP + D-Tagatose 1,6-biphosphate  (cytosol)
   Genes: NZ_CP033898_1_1399711_1398686

30. UTP:D-fructose-6-phosphate 1-phosphotransferase, EC 2.7.1.11
   UTP + 6-O-phosphonato-beta-D-fructofuranose -> H+ + UDP + 1,6-di-O-phosphonato-beta-D-fructofuranose  (cytosol)
   Genes: NZ_CP033898_1_1399711_1398686

31. dATP:pyruvate 2-O-phosphotransferase, EC 2.7.1.40
   H+ + Phosphoenolpyruvate + dADP -> Pyruvate + dATP  (cytosol)
   Genes: NZ_CP033898_1_867571_868974

32. dGTP:pyruvate 2-O-phosphotransferase, EC 2.7.1.40
   H+ + Phosphoenolpyruvate + dGDP -> Pyruvate + dGTP  (cytosol)
   Genes: NZ_CP033898_1_867571_868974

33. NTP:pyruvate O2-phosphotransferase, EC 2.7.1.40
   H+ + Phosphoenolpyruvate + NDP -> Pyruvate + NTP  (cytosol)
   Genes: NZ_CP033898_1_867571_868974

34. 2,3-bisphospho-D-glycerate 2-phosphohydrolase, EC 5.4.2.11, 3.1.3.13
   H2O + DPG -> Phosphate + 2 H+ + 3-Phosphoglycerate  (cytosol)
   Genes: NZ_CP033898_1_2128075_2127377

35. 2-Phospho-D-glycerate 2,3-phosphomutase, EC 5.4.2.11, 3.1.3.13
   2-Phospho-D-glycerate <-> 3-Phosphoglycerate  (cytosol)
   Genes: NZ_CP033898_1_2128075_2127377

36. ATP:beta-D-glucose 6-phosphotransferase, EC 2.7.1.1, 2.7.1.2
   ATP + beta-D-Glucose -> H+ + ADP + beta-D-Glucose 6-phosphate  (cytosol)

37. ATP:Sedoheptulose 7-phosphate 1-phosphotransferase, EC 2.7.1.11
   ATP + Sedoheptulose7-phosphate -> H+ + ADP + Sedoheptulose 1,7-bisphosphate  (cytosol)
   Genes: NZ_CP033898_1_1399711_1398686

38. ATP:D-tagatose-6-phosphate 1-phosphotransferase, EC 2.7.1.11
   ATP + D-Tagatose 6-phosphate -> H+ + ADP + D-Tagatose 1,6-biphosphate  (cytosol)
   Genes: NZ_CP033898_1_1399711_1398686

39. 3-Phospho-D-erythronate hydro-lyase, EC 4.2.1.11
   3-Phospho-D-erythronate <-> H2O + Phosphoenol-4-deoxy-3-tetrulosonate  (cytosol)
   Genes: NZ_CP033898_1_1588086_1586815

40. ATP:alpha-D-glucose 6-phosphotransferase, EC 2.7.1.1, 2.7.1.2
   ATP + ALPHA-D-GLUCOSE -> H+ + ADP + 6-O-phosphonato-alpha-D-glucopyranose  (cytosol)

41. alpha-D-Glucose 6-phosphate ketol-isomerase, EC 5.3.1.9
   6-O-phosphonato-alpha-D-glucopyranose <-> 6-O-phosphonato-beta-D-fructofuranose  (cytosol)
   Genes: NZ_CP033898_1_1668844_1670478

42. ATP:D-fructose-6-phosphate 1-phosphotransferase, EC 2.7.1.11
   ATP + 6-O-phosphonato-beta-D-fructofuranose -> H+ + ADP + 1,6-di-O-phosphonato-beta-D-fructofuranose  (cytosol)
   Genes: NZ_CP033898_1_1399711_1398686